One subsystem of AGORA2 Vibrio sinaloensis DSM 21326, a genome-scale metabolic model of Vibrio sinaloensis DSM 21326, version 2.01: 22 reactions and 18 genes.

- ATP + 2-deoxy-D-ribose -> 2-deoxy-D-ribose 5-phosphate(2-) + ADP + H+ in the cytosol. Deoxyribokinase (EC 2.7.1.15), encoded by RH45_RS18175.
- 2-deoxy-D-ribose 5-phosphate(2-) <-> Acetaldehyde + Glyceraldehyde 3-phosphate in the cytosol. 2-Deoxy-D-ribose-5-phosphate acetaldehyde-lyase (EC 4.1.2.4), encoded by RH45_RS11735 or RH45_RS02825.
- Glyceraldehyde 3-phosphate + Sedoheptulose 7-phosphate <-> D-Erythrose 4-phosphate + D-Fructose 6-phosphate in the cytosol. Transaldolase (EC 2.2.1.2), encoded by RH45_RS08140.
- Sedoheptulose 1,7-bisphosphate <-> Dihydroxyacetone phosphate + D-Erythrose 4-phosphate in the cytosol. Sedoheptulose 1,7-bisphosphate D-glyceraldehyde-3-phosphate-lyase (EC 4.1.2.13), encoded by RH45_RS15595.
- D-Erythrose 4-phosphate + D-xylulose 5-phosphate(2-) <-> D-Fructose 6-phosphate + Glyceraldehyde 3-phosphate in the cytosol. Transketolase (EC 2.2.1.1), encoded by RH45_RS08135 or RH45_RS15615.
- alpha-D-Ribose 5-phosphate + D-xylulose 5-phosphate(2-) <-> Glyceraldehyde 3-phosphate + Sedoheptulose 7-phosphate in the cytosol. Transketolase (EC 2.2.1.1), encoded by RH45_RS08135 or RH45_RS15615.
- ATP + Sedoheptulose 7-phosphate -> ADP + H+ + Sedoheptulose 1,7-bisphosphate in the cytosol. ATPSedoheptulose 7-phosphate 1-phosphotransferase (EC 2.7.1.11), encoded by RH45_RS12785.
- 2-Deoxy-D-ribose 1-phosphate <-> 2-deoxy-D-ribose 5-phosphate(2-) in the cytosol. 2-Deoxy-D-Ribose 1-Phosphate 1, 5-Phosphomutase Ec:5.4.2.7, encoded by RH45_RS11745.
- beta-D-glucose 6-phosphate + NADP+ <-> 6-phospho-D-glucono-1,5-lactone + H+ + NADPH in the cytosol. beta-D-Glucose-6-phosphateNADP+ 1-oxoreductase (EC 1.1.1.49), encoded by RH45_RS17620.
- 6-phospho-D-glucono-1,5-lactone + H2O -> 6-Phospho-D-gluconate + H+ in the cytosol. 6-Phosphogluconolactonase (EC 3.1.1.31), encoded by RH45_RS17615.
- 6-Phospho-D-gluconate -> 2-Dehydro-3-deoxy-D-gluconate 6-phosphate + H2O in the cytosol. 6-phosphogluconate dehydratase (EC 4.2.1.12), no gene assigned.
- 2-Dehydro-3-deoxy-D-gluconate 6-phosphate -> Glyceraldehyde 3-phosphate + Pyruvate in the cytosol. 2-dehydro-3-deoxy-phosphogluconate aldolase (EC 4.1.2.14), no gene assigned.
- 6-Phospho-D-gluconate + NADP+ -> CO2 + NADPH + D-ribulose 5-phosphate(2-) in the cytosol. Phosphogluconate Dehydrogenase (EC 1.1.1.351, 1.1.1.44), encoded by RH45_RS17610 or RH45_RS01385.
- D-ribulose 5-phosphate(2-) <-> D-xylulose 5-phosphate(2-) in the cytosol. Ribulose 5-Phosphate 3-Epimerase (EC 5.1.3.1), encoded by RH45_RS12740.
- alpha-D-Ribose 5-phosphate <-> D-ribulose 5-phosphate(2-) in the cytosol. Ribose-5-Phosphate Isomerase (EC 5.3.1.6), encoded by RH45_RS02540 or RH45_RS06170.
- 6-Phospho-D-gluconate + NAD+ -> CO2 + NADH + D-ribulose 5-phosphate(2-) in the cytosol. phosphogluconate dehydrogenase, NAD-dependent, encoded by RH45_RS17610 or RH45_RS01385.
- D-Glucose 6-phosphate + NADP+ -> 6-phospho-D-glucono-1,5-lactone + H+ + NADPH in the cytosol. glucose 6-phosphate dehydrogenase, encoded by RH45_RS17620.
- D-glucose [periplasm] + H2O [periplasm] + Ubiquinone-8 [cytosol] -> D-gluconate [periplasm] + H+ [periplasm] + Ubiquinol-8 [cytosol]. Glucose dehydrogenase (ubiquinone-8 as acceptor), periplasmatic, no gene assigned.
- ATP + D-gluconate -> 6-Phospho-D-gluconate + ADP + H+ in the cytosol. gluconokinase (EC 2.7.1.12), encoded by RH45_RS01380.
- alpha-D-Ribose 1-phosphate <-> alpha-D-Ribose 5-phosphate in the cytosol. Phosphopentomutase (EC 5.4.2.-, 5.4.2.2, 5.4.2.7), encoded by RH45_RS11745.
- ATP + alpha-D-Ribose 5-phosphate <-> AMP + H+ + 5-Phospho-alpha-D-ribose 1-diphosphate in the cytosol. Phosphoribosylpyrophosphate Synthetase (EC 2.7.6.1), encoded by RH45_RS06520.
- ATP + D-ribose -> ADP + H+ + alpha-D-Ribose 5-phosphate in the cytosol. Ribokinase (EC 2.7.1.15), encoded by RH45_RS18175.

Subsystem: Pentose phosphate pathway